Agmatine biosynthesis in Chimaeribacter coloradensis

Class: Amine and polyamine biosynthesis. Proteins placed by automatic annotation (unreviewed entries).

Sub-pathway: agmatine from L-arginine
Step 1 of 1: arginine decarboxylase (EC 4.1.1.19). Genes: speA (CYR32_13090, A0A2N5E0P9)
  L-arginine + H(+) = agmatine + CO2 [RHEA:17641]
